Pathway: beta-Alanine metabolism - Marinobacter sp. JH2
KEGG pathway marj00410
Organism: Marinobacter sp. JH2 (Prokaryotes > Bacteria > other Gammaproteobacteria > Marinobacter)
The steps and any description are KEGG's general ones. This genome's genes are matched to them by orthology.
Class: Metabolism > Metabolism of other amino acids

Reactions:
  Propenoyl-CoA <=> 3-Hydroxypropionyl-CoA. 3-Hydroxypropionyl-CoA <=> Propenoyl-CoA + H2O (R03045, EC 4.2.1.17). Catalysed by 3-hydroxyacyl-CoA dehydrogenase / enoyl-CoA hydratase / 3-hydroxybutyryl-CoA epimerase: fadJ_1 (MARI_06650); 3-hydroxyacyl-CoA dehydrogenase / enoyl-CoA hydratase / 3-hydroxybutyryl-CoA epimerase / enoyl-CoA isomerase: fadB (MARI_08980).
  3-Oxopropanoate => Acetyl-CoA. 3-Oxopropanoate + CoA + NAD+ <=> Acetyl-CoA + CO2 + NADH + H+ (R00705, EC 1.2.1.18, 1.2.1.27). Catalysed by malonate-semialdehyde dehydrogenase (acetylating) / methylmalonate-semialdehyde dehydrogenase: mmsA (MARI_18640), bauC (MARI_33710).
  3-Oxopropanoate => Acetyl-CoA. 3-Oxopropanoate + CoA + NADP+ <=> Acetyl-CoA + CO2 + NADPH + H+ (R00706, EC 1.2.1.18). Catalysed by malonate-semialdehyde dehydrogenase (acetylating) / methylmalonate-semialdehyde dehydrogenase: mmsA, bauC.
  beta-Alanine <=> 3-Oxopropanoate. beta-Alanine + 2-Oxoglutarate <=> 3-Oxopropanoate + L-Glutamate (R00908, EC 2.6.1.19). Catalysed by 4-aminobutyrate aminotransferase: davT_1 (MARI_19530); 4-aminobutyrate aminotransferase / (S)-3-amino-2-methylpropionate transaminase / 5-aminovalerate transaminase: davT_2 (MARI_27740).
  beta-Alanine => Pantothenate. ATP + (R)-Pantoate + beta-Alanine <=> AMP + Diphosphate + Pantothenate (R02473, EC 6.3.2.1). Catalysed by pantoate--beta-alanine ligase: panC (MARI_23680).
  L-Aspartate => beta-Alanine. L-Aspartate <=> beta-Alanine + CO2 (R00489, EC 4.1.1.15). Catalysed by glutamate decarboxylase: panP (MARI_30660).
  Malonyl-CoA => Acetyl-CoA. Malonyl-CoA <=> Acetyl-CoA + CO2 (R00233, EC 4.1.1.9). Catalysed by malonyl-CoA decarboxylase: MARI_25340.
  3-Aminopropanal => beta-Alanine. 3-Aminopropanal + NAD+ + H2O <=> beta-Alanine + NADH + H+ (R00904, EC 1.2.1.3). Catalysed by aldehyde dehydrogenase (NAD+): alkH (MARI_17920).
  4-Aminobutyraldehyde => 4-Aminobutanoate. 4-Aminobutyraldehyde + NAD+ + H2O <=> 4-Aminobutanoate + NADH + H+ (R02549, EC 1.2.1.3). Catalysed by aldehyde dehydrogenase (NAD+): alkH.

Compounds on the reference map, across all species:
Acetyl-CoA; L-Aspartate; Malonyl-CoA; beta-Alanine; Propanoyl-CoA; Uracil; L-Histidine; 3-Oxopropanoate; Spermidine; 4-Aminobutanoate; Malonate; Carnosine; 5,6-Dihydrouracil; 4-Aminobutyraldehyde; Spermine; Propynoate; Pantothenate; Propenoyl-CoA; 1,3-Diaminopropane; 3-Hydroxypropanoate; N-Acetyl-beta-alanine; beta-Alanyl-N(pi)-methyl-L-histidine; beta-Alanyl-CoA; 3-Ureidopropionate; D-4'-Phosphopantothenate; Quinolinate; beta-Alanyl-L-arginine; beta-Alanyl-L-lysine; 3-Aminopropanal; 3-Hydroxypropionyl-CoA; beta-Nitropropanoate; 3-Aminopropiononitrile

Related pathways:
  Fatty acid biosynthesis; Pyrimidine metabolism; Alanine, aspartate and glutamate metabolism; Arginine and proline metabolism; Cyanoamino acid metabolism; Propanoate metabolism; Pantothenate and CoA biosynthesis
